Glyoxylate cycle in Baekduia soli

Class: Carbohydrate metabolism. Proteins placed by automatic annotation (unreviewed entries).

Sub-pathway: (S)-malate from isocitrate
Step 2 of 2: malate synthase (EC 2.3.3.9). Genes: aceB (FSW04_07195, A0A5B8U3D9)
  glyoxylate + acetyl-CoA + H2O = (S)-malate + CoA + H(+) [RHEA:18181]
